Ligand: TSKU
Organism: Callithrix jacchus

Receptors in cell-cell communication lists:
1. FZD3: listed by ConnectomeDB2025; inferred from the human pair; PMID 33790026
2. FZD4: listed by ConnectomeDB2025; inferred from the human pair; PMID 21856951